Organism: Trifolium pratense
Source: MapMan bin assignment (PLAZA 5.0)

Genes assigned to this bin (2):
- TPR.G31185
- TPR.G35511

MapMan bin: Lipid metabolism > phytosterol biosynthesis > plant sterol pathway > sterol C-22 desaturase
Identifier: 5.5.1.9
Parent bin: Lipid metabolism > phytosterol biosynthesis > plant sterol pathway
